Organism: Tepidanaerobacter acetatoxydans Re1, genome GCF_000213235.1 (Clostridia); 2 of 33 orthologous groups of one pathway present.

- Rpl7Ae, Ribosomal protein L7Ae (RNA K-turn-binding protein) (COG1358): TEPRE1_RS00910 (WP_013777316.1, 82 aa), TEPRE1_RS06335 (WP_013778338.1, 109 aa)
- RPL14A, Ribosomal protein L14E/L6E/L27E (COG2163): TEPRE1_RS01050 (WP_013777344.1, 99 aa)
Not found in this genome: RPP1A (COG2058), RPL13 (COG4352), RPL15A (COG1632), RPL18A (COG1727), RPL19A (COG2147), RPL20A (COG2157), RPL21A (COG2139), RPL24A (COG2075), RPL30E (COG1911), RPL31A (COG2097), Rpl32e (COG1717), RPL34A (COG2174), Rpl35A (COG2451), RPL43A (COG1997), RPL37A (COG2126), RPL39 (COG2167), RPL40A (COG1552), RPL42A (COG1631), RPS3A (COG1890), RPS4A (COG1471), RPS6A (COG2125), RPS8A (COG2007), RPS17A (COG1383), RPS19A (COG2238), RPS24A (COG2004), RPS25 (COG4901), RPS26B (COG4830), RPS27ae (COG1998), RPS27A (COG2051), RPS28A (COG2053), RPS30 (COG4919)

Pathway or system: Archaeal ribosomal proteins.
